Nitrogen metabolism in Nocardiopsis salina YIM 90010
Subsystem of EMBL GEMs Nocardiopsis salina YIM 90010, a genome-scale metabolic model of Nocardiopsis salina YIM 90010. It holds 8 reactions and 6 genes.
The model file names no subsystems; reactions are grouped by the subsystem or pathway that their identifiers have in BiGG, VMH, KEGG or MetaCyc, so a group may be only a fragment of its pathway.

1. Agmatine deaminase, EC 3.5.3.12
   Agmatine + H2O -> H+ + Ammonium + N-Carbamoylputrescine  (cytosol)

2. N-carbamoylputrescine amidohydrolase
   2 H+ + 2 H2O + N-Carbamoylputrescine -> Bicarbonate + Ammonium + Putrescine  (cytosol)
   Genes: WP_017615466.1

3. Allantoinase, EC 3.5.2.5
   Allantoin + H2O -> Allantoate + H+  (cytosol)
   Genes: WP_017612693.1 or WP_017612797.1

4. GLYCL 2, EC 2.1.2.10
   CO2 + 5,10-Methylenetetrahydrofolate + NADH + Ammonium -> Glycine + NAD+ + 5,6,7,8-Tetrahydrofolate  (cytosol)
   Genes: WP_026118774.1

5. Carboxylic acid dissociation
   CO2 + H2O <-> Carbonic acid  (cytosol)
   Genes: WP_017613271.1

6. Nitrate reductase (Ubiquinol-8)
   Ubiquinol-8 [cytosol] + Nitrate [periplasm] -> Ubiquinone-8 [cytosol] + H2O [periplasm] + Nitrite [periplasm]

7. Nitrite Reductase (Ubiquinole-8, periplasm)
   3 Ubiquinol-8 [cytosol] + 2 H+ [periplasm] + Nitrite [periplasm] -> 3 Ubiquinone-8 [cytosol] + 2 H2O [periplasm] + Ammonium [periplasm]

8. Ureidoglycolate hydrolase, EC 3.5.3.19
   2 H+ + H2O + (-)-Ureidoglycolate -> CO2 + Glyoxylate + 2 Ammonium  (cytosol)
   Genes: WP_017613479.1